UDP-N-acetyl-alpha-D-glucosamine biosynthesis in Malassezia vespertilionis

Class: Nucleotide-sugar biosynthesis. Proteins placed by automatic annotation (unreviewed entries).

Sub-pathway: N-acetyl-alpha-D-glucosamine 1-phosphate from alpha-D-glucosamine 6-phosphate (route I)
Step 1 of 2: glucosamine-phosphate N-acetyltransferase (EC 2.3.1.4). Genes: MVES_003696 (A0A2N1J7P7)
  D-glucosamine 6-phosphate + acetyl-CoA = N-acetyl-D-glucosamine 6-phosphate + CoA + H(+) [RHEA:10292]
Step 2 of 2: phosphoacetylglucosamine mutase (EC 5.4.2.3). Genes: PCM1 (MVES_000572, A0A2N1JHB6)
  N-acetyl-alpha-D-glucosamine 1-phosphate = N-acetyl-D-glucosamine 6-phosphate [RHEA:23804]

Sub-pathway: alpha-D-glucosamine 6-phosphate from D-fructose 6-phosphate
Step 1 of 1: glutamine--fructose-6-phosphate transaminase (isomerizing) (EC 2.6.1.16). Genes: GFA1 (MVES_000918, A0A2N1JE28)
  D-fructose 6-phosphate + L-glutamine = D-glucosamine 6-phosphate + L-glutamate [RHEA:13237]

Not placed at a step:
Other members. Genes: MVES_000510 (A0A2N1JH18)
